Protein glycosylation in Leishmania enriettii

Class: Protein modification. Proteins placed by automatic annotation (unreviewed entries).

Member: UDP-N-acetylglucosamine--dolichyl-phosphate N-acetylglucosaminephosphotransferase (EC 2.7.8.15). Genes: A1Y2M6, CUR178_00452 (A0A836KCG3)
  a di-trans,poly-cis-dolichyl phosphate + UDP-N-acetyl-alpha-D-glucosamine = an N-acetyl-alpha-D-glucosaminyl-diphospho-di-trans,poly-cis-dolichol + UMP [RHEA:13289]
Member: dolichyl-phosphate beta-D-mannosyltransferase (EC 2.4.1.83). Genes: CUR178_00021 (A0A836K9L6)
  a di-trans,poly-cis-dolichyl phosphate + GDP-alpha-D-mannose = a di-trans,poly-cis-dolichyl beta-D-mannosyl phosphate + GDP [RHEA:21184]
Member: dolichyl-diphosphooligosaccharide--protein glycotransferase (EC 2.4.99.18). Genes: CUR178_00869 (A0A836KIU3)
  a di-trans,poly-cis-dolichyl diphosphooligosaccharide + L-asparaginyl-[protein] = N(4)-(oligosaccharide-(1->4)-N-acetyl-beta-D-glucosaminyl-(1->4)-N-acetyl-beta-D-glucosaminyl)-L-asparaginyl-[protein] + a di-trans,poly-cis-dolichyl diphosphate + H(+) [RHEA:22980]
Member: GDP-Man:Man2GlcNAc2-PP-dolichol alpha-1,6-mannosyltransferase (EC 2.4.1.257); GDP-Man:Man1GlcNAc2-PP-dolichol alpha-1,3-mannosyltransferase (EC 2.4.1.132). Genes: CUR178_01530 (A0A836KFB2)
  an alpha-D-Man-(1->3)-beta-D-Man-(1->4)-beta-D-GlcNAc-(1->4)-alpha-D-GlcNAc-diphospho-di-trans,poly-cis-dolichol + GDP-alpha-D-mannose = an alpha-D-Man-(1->3)-[alpha-D-Man-(1->6)]-beta-D-Man-(1->4)-beta-D-GlcNAc-(1->4)-alpha-D-GlcNAc-diphospho-di-trans,poly-cis-dolichol + GDP + H(+) [RHEA:29519]
  a beta-D-Man-(1->4)-beta-D-GlcNAc-(1->4)-alpha-D-GlcNAc-diphospho-di-trans,poly-cis-dolichol + GDP-alpha-D-mannose = an alpha-D-Man-(1->3)-beta-D-Man-(1->4)-beta-D-GlcNAc-(1->4)-alpha-D-GlcNAc-diphospho-di-trans,poly-cis-dolichol + GDP + H(+) [RHEA:29515]
Other members. Genes: CUR178_06629 (A0A836H1N4), CUR178_06754 (A0A836HAT0), CUR178_05438 (A0A836HLJ7), CUR178_03623 (A0A836KH62), CUR178_04269 (A0A836KIK1), CUR178_08243 (A0A836KS38)
